(R)-pantothenate biosynthesis in Fuscovulum blasticum DSM 2131

Class: Cofactor biosynthesis. Proteins placed by automatic annotation (unreviewed entries).

Sub-pathway: (R)-pantoate from 3-methyl-2-oxobutanoate
Step 1 of 2: 3-methyl-2-oxobutanoate hydroxymethyltransferase (EC 2.1.2.11). Genes: panB (C5F44_09405, A0A2T4J9S0)
  (6R)-5,10-methylene-5,6,7,8-tetrahydrofolate + 3-methyl-2-oxobutanoate + H2O = 2-dehydropantoate + (6S)-5,6,7,8-tetrahydrofolate [RHEA:11824]

Sub-pathway: (R)-pantothenate from (R)-pantoate and beta-alanine
Step 1 of 1: pantoate--beta-alanine ligase (AMP-forming) (EC 6.3.2.1). Genes: panC (C5F44_09410, A0A2T4J9K3)
  (R)-pantoate + beta-alanine + ATP = (R)-pantothenate + AMP + diphosphate + H(+) [RHEA:10912]
